MapMan bin: RNA processing > organelle machinery > ribonuclease activities
Species: Hordeum vulgare
Database: MapMan bin assignment (PLAZA 5.0)
Identifier: 16.11.1
Parent bin: RNA processing > organelle machinery
Child terms with annotated genes: RNA processing > organelle machinery > ribonuclease activities > polynucleotide phosphorylase (PNP) (2); RNA processing > organelle machinery > ribonuclease activities > exoribonuclease (RNase R) (1); RNA processing > organelle machinery > ribonuclease activities > endoribonuclease (RNase E) (1); RNA processing > organelle machinery > ribonuclease activities > endoribonuclease (CSP41) (10); RNA processing > organelle machinery > ribonuclease activities > exoribonuclease (ERIL) (1); RNA processing > organelle machinery > ribonuclease activities > endoribonuclease (MNU) (2); RNA processing > organelle machinery > ribonuclease activities > endoribonuclease (RNC3/4) (1); RNA processing > organelle machinery > ribonuclease activities > endoribonuclease (YbeY) (2)

RNA processing > organelle machinery > ribonuclease activities > polynucleotide phosphorylase (PNP) (2):
Horvu_MOREX_2H01G349000 Horvu_MOREX_6H01G339900

RNA processing > organelle machinery > ribonuclease activities > exoribonuclease (RNase R) (1):
Horvu_MOREX_1H01G069500

RNA processing > organelle machinery > ribonuclease activities > endoribonuclease (RNase E) (1):
Horvu_MOREX_7H01G373900

RNA processing > organelle machinery > ribonuclease activities > endoribonuclease (CSP41) (10):
- Horvu_MOREX_2H01G243800
- Horvu_MOREX_2H01G370300
- Horvu_MOREX_1H01G158900
- Horvu_MOREX_4H01G281500
- Horvu_MOREX_2H01G337400
- Horvu_MOREX_2H01G195600
- Horvu_MOREX_2H01G462500
- Horvu_MOREX_6H01G032900
- Horvu_MOREX_3H01G327700
- Horvu_MOREX_5H01G047400

RNA processing > organelle machinery > ribonuclease activities > exoribonuclease (ERIL) (1):
Horvu_MOREX_7H01G486400

RNA processing > organelle machinery > ribonuclease activities > endoribonuclease (MNU) (2):
Horvu_MOREX_4H01G134600, Horvu_MOREX_7H01G321500

RNA processing > organelle machinery > ribonuclease activities > endoribonuclease (RNC3/4) (1):
- Horvu_MOREX_3H01G117900

RNA processing > organelle machinery > ribonuclease activities > endoribonuclease (YbeY) (2):
Horvu_MOREX_2H01G681000 Horvu_MOREX_3H01G421500
